Menaquinone biosynthesis in Candidatus Competibacter denitrificans Run_A_D11

Class: Quinol/quinone metabolism. Proteins placed by automatic annotation (unreviewed entries).

Sub-pathway: menaquinol from 1,4-dihydroxy-2-naphthoate
Step 2 of 2: demethylmenaquinone methyltransferase (EC 2.1.1.163); 2-methoxy-6-polyprenyl-1,4-benzoquinol methylase (EC 2.1.1.201). Genes: ubiE (BN873_240030, W6M3C1)
  a 2-demethylmenaquinol + S-adenosyl-L-methionine = a menaquinol + S-adenosyl-L-homocysteine + H(+) [RHEA:42640]
  a 2-methoxy-6-(all-trans-polyprenyl)benzene-1,4-diol + S-adenosyl-L-methionine = a 5-methoxy-2-methyl-3-(all-trans-polyprenyl)benzene-1,4-diol + S-adenosyl-L-homocysteine + H(+) [RHEA:28286]

Not placed at a step:
Member: 1,4-dihydroxy-2-naphthoyl-CoA synthase (EC 4.1.3.36). Genes: menB (BN873_590032, W6M7F2)
  2-succinylbenzoyl-CoA + H(+) = 1,4-dihydroxy-2-naphthoyl-CoA + H2O [RHEA:26562]
